A KEGG organism pathway
Organism: Mycolicibacterium psychrotolerans (Prokaryotes > Bacteria > Actinomycetota > Mycolicibacterium)
The steps and any description are KEGG's general ones. This genome's genes are matched to them by orthology.

Reactions
L-Glutamate => gamma-L-Glutamyl-L-cysteine. ATP + L-Glutamate + L-Cysteine <=> ADP + Orthophosphate + gamma-L-Glutamyl-L-cysteine (R00894, EC 6.3.2.2). Catalysed by glutamate---cysteine ligase: egtA (MPSYJ_14300); glutamate---cysteine ligase / carboxylate-amine ligase: MPSYJ_03390, MPSYJ_19340.
5-Oxoproline => L-Glutamate. ATP + 5-Oxoproline + 2 H2O <=> ADP + Orthophosphate + L-Glutamate (R00251, EC 3.5.2.9). Catalysed by 5-oxoprolinase (ATP-hydrolysing) subunit A: MPSYJ_15640.
Glutathione => Glutathione disulfide. Hydrogen peroxide + 2 Glutathione <=> Glutathione disulfide + 2 H2O (R00274, EC 1.11.1.9). Catalysed by glutathione peroxidase: MPSYJ_17240.
Glutathione => Cys-Gly + L-Glutamate. Glutathione + H2O <=> Cys-Gly + L-Glutamate (R00494, EC 3.4.19.13). Catalysed by gamma-glutamyltranspeptidase / glutathione hydrolase: ggt (MPSYJ_39890).
Cys-Gly => Glycine + L-Cysteine. Cys-Gly + H2O <=> L-Cysteine + Glycine (R00899, EC 3.4.11.1, 3.4.11.2). Catalysed by leucyl aminopeptidase: pepA (MPSYJ_30830); aminopeptidase N: pepN (MPSYJ_27630).
Glutathione + L-Amino acid => (5-L-Glutamyl)-L-amino acid + Cys-Gly. Glutathione + L-Amino acid <=> Cys-Gly + (5-L-Glutamyl)-L-amino acid (R01262, EC 2.3.2.2). Catalysed by gamma-glutamyltranspeptidase / glutathione hydrolase: ggt.
R-S-Glutathione => R-S-Cysteinylglycine + L-Glutamate. R-S-Glutathione + H2O <=> R-S-Cysteinylglycine + L-Glutamate (R03916, EC 2.3.2.2). Catalysed by gamma-glutamyltranspeptidase / glutathione hydrolase: ggt.
R-S-Cysteinylglycine => S-Substituted L-cysteine + Glycine. R-S-Cysteinylglycine + H2O <=> S-Substituted L-cysteine + Glycine (R04951, EC 3.4.11.1, 3.4.11.2). Catalysed by leucyl aminopeptidase: pepA; aminopeptidase N: pepN.
NADP+ => NADPH. Isocitrate + NADP+ <=> 2-Oxoglutarate + CO2 + NADPH + H+ (R00267, EC 1.1.1.42). Catalysed by isocitrate dehydrogenase: MPSYJ_37320.
NADP+ => NADPH. 6-Phospho-D-gluconate + NADP+ <=> D-Ribulose 5-phosphate + CO2 + NADPH + H+ (R01528, EC 1.1.1.44). Catalysed by 6-phosphogluconate dehydrogenase: MPSYJ_08520, gnd (MPSYJ_36170).
NADP+ => NADPH. beta-D-Glucose 6-phosphate + NADP+ <=> D-Glucono-1,5-lactone 6-phosphate + NADPH + H+ (R02736, EC 1.1.1.363, 1.1.1.49). Catalysed by glucose-6-phosphate 1-dehydrogenase: zwf_1 (MPSYJ_04610), zwf_2 (MPSYJ_39690).
L-Ornithine => Putrescine. L-Ornithine <=> Putrescine + CO2 (R00670, EC 4.1.1.17). Catalysed by ornithine decarboxylase: MPSYJ_19870.

This pathway is Glutathione metabolism - Mycolicibacterium psychrotolerans.
KEGG pathway mpsc00480
Class: Metabolism > Metabolism of other amino acids
